A KEGG organism pathway
Organism: Kluyvera cryocrescens (Prokaryotes > Bacteria > Enterobacteria > Kluyvera)
The steps and any description are KEGG's general ones. This genome's genes are matched to them by orthology.

[Reaction sequence 1]
1. 5-Phospho-alpha-D-ribose 1-diphosphate + L-Glutamine => 5-Phosphoribosylamine. 5-Phosphoribosylamine + Diphosphate + L-Glutamate <=> L-Glutamine + 5-Phospho-alpha-D-ribose 1-diphosphate + H2O (R01072, EC 2.4.2.14). Catalysed by amidophosphoribosyltransferase: purF (RIN60_07110).
2. 5-Phosphoribosylamine => 5'-Phosphoribosylglycinamide. ATP + 5-Phosphoribosylamine + Glycine <=> ADP + Orthophosphate + 5'-Phosphoribosylglycinamide (R04144, EC 6.3.4.13). Catalysed by phosphoribosylamine---glycine ligase: purD (RIN60_21330).
3. 5'-Phosphoribosylglycinamide => 5'-Phosphoribosyl-N-formylglycinamide. 10-Formyltetrahydrofolate + 5'-Phosphoribosylglycinamide <=> Tetrahydrofolate + 5'-Phosphoribosyl-N-formylglycinamide (R04325, EC 2.1.2.2). Catalysed by phosphoribosylglycinamide formyltransferase 1: purN (RIN60_06465). Alternatively: Formate + ATP + 5'-Phosphoribosylglycinamide <=> ADP + Orthophosphate + 5'-Phosphoribosyl-N-formylglycinamide (R06974, EC 6.3.1.21). Catalysed by phosphoribosylglycinamide formyltransferase 2: purT (RIN60_09175).
4. 5'-Phosphoribosyl-N-formylglycinamide => 2-(Formamido)-N1-(5'-phosphoribosyl)acetamidine. ATP + 5'-Phosphoribosyl-N-formylglycinamide + L-Glutamine + H2O <=> ADP + Orthophosphate + 2-(Formamido)-N1-(5'-phosphoribosyl)acetamidine + L-Glutamate (R04463, EC 6.3.5.3). Catalysed by phosphoribosylformylglycinamidine synthase: purL (RIN60_06145).
5. 2-(Formamido)-N1-(5'-phosphoribosyl)acetamidine => Aminoimidazole ribotide. ATP + 2-(Formamido)-N1-(5'-phosphoribosyl)acetamidine <=> ADP + Orthophosphate + Aminoimidazole ribotide (R04208, EC 6.3.3.1). Catalysed by phosphoribosylformylglycinamidine cyclo-ligase: purM (RIN60_06470).
6. Aminoimidazole ribotide => 5-Carboxyamino-1-(5-phospho-D-ribosyl)imidazole. ATP + Aminoimidazole ribotide + HCO3- <=> ADP + Orthophosphate + 5-Carboxyamino-1-(5-phospho-D-ribosyl)imidazole (R07404, EC 6.3.4.18). Catalysed by 5-(carboxyamino)imidazole ribonucleotide synthase: purK (RIN60_17095).
7. 5-Carboxyamino-1-(5-phospho-D-ribosyl)imidazole <=> 1-(5-Phospho-D-ribosyl)-5-amino-4-imidazolecarboxylate (R07405, EC 5.4.99.18). Catalysed by 5-(carboxyamino)imidazole ribonucleotide mutase: purE (RIN60_17090).
8. 1-(5-Phospho-D-ribosyl)-5-amino-4-imidazolecarboxylate <=> 1-(5'-Phosphoribosyl)-5-amino-4-(N-succinocarboxamide)-imidazole. ATP + 1-(5-Phospho-D-ribosyl)-5-amino-4-imidazolecarboxylate + L-Aspartate <=> ADP + Orthophosphate + 1-(5'-Phosphoribosyl)-5-amino-4-(N-succinocarboxamide)-imidazole (R04591, EC 6.3.2.6). Catalysed by phosphoribosylaminoimidazole-succinocarboxamide synthase: RIN60_06555.
9. 1-(5'-Phosphoribosyl)-5-amino-4-(N-succinocarboxamide)-imidazole <=> 1-(5'-Phosphoribosyl)-5-amino-4-imidazolecarboxamide. 1-(5'-Phosphoribosyl)-5-amino-4-(N-succinocarboxamide)-imidazole <=> Fumarate + 1-(5'-Phosphoribosyl)-5-amino-4-imidazolecarboxamide (R04559, EC 4.3.2.2). Catalysed by adenylosuccinate lyase: RIN60_06850, purB (RIN60_13535).
10. 1-(5'-Phosphoribosyl)-5-amino-4-imidazolecarboxamide => 1-(5'-Phosphoribosyl)-5-formamido-4-imidazolecarboxamide. 10-Formyltetrahydrofolate + 1-(5'-Phosphoribosyl)-5-amino-4-imidazolecarboxamide <=> Tetrahydrofolate + 1-(5'-Phosphoribosyl)-5-formamido-4-imidazolecarboxamide (R04560, EC 2.1.2.3). Catalysed by phosphoribosylaminoimidazolecarboxamide formyltransferase / IMP cyclohydrolase: purH (RIN60_21325).
11. 1-(5'-Phosphoribosyl)-5-formamido-4-imidazolecarboxamide <=> IMP. IMP + H2O <=> 1-(5'-Phosphoribosyl)-5-formamido-4-imidazolecarboxamide (R01127, EC 3.5.4.10). Catalysed by phosphoribosylaminoimidazolecarboxamide formyltransferase / IMP cyclohydrolase: purH.

[Reaction sequence 2]
1. IMP => Xanthosine 5'-phosphate. IMP + NAD+ + H2O <=> Xanthosine 5'-phosphate + NADH + H+ (R01130, EC 1.1.1.205). Catalysed by IMP dehydrogenase: guaB (RIN60_06415).
2. Xanthosine 5'-phosphate => GMP. ATP + Xanthosine 5'-phosphate + Ammonia <=> AMP + Diphosphate + GMP (R01230, EC 6.3.5.2). Catalysed by GMP synthase (glutamine-hydrolysing): guaA (RIN60_06420), RIN60_06695. Alternatively: ATP + Xanthosine 5'-phosphate + L-Glutamine + H2O <=> AMP + Diphosphate + GMP + L-Glutamate (R01231, EC 6.3.5.2). Catalysed by GMP synthase (glutamine-hydrolysing): guaA, RIN60_06695.
3. GMP <=> GDP. ATP + GMP <=> ADP + GDP (R00332, EC 2.7.4.8). Catalysed by guanylate kinase: gmk (RIN60_00730).
4. GDP <=> GTP. ATP + GDP <=> ADP + GTP (R00330, EC 2.7.4.6). Catalysed by nucleoside-diphosphate kinase: ndk (RIN60_06330).

[Reaction sequence 3]
1. IMP => N6-(1,2-Dicarboxyethyl)-AMP. GTP + IMP + L-Aspartate <=> GDP + Orthophosphate + N6-(1,2-Dicarboxyethyl)-AMP (R01135, EC 6.3.4.4). Catalysed by adenylosuccinate synthase: purA (RIN60_20420).
2. N6-(1,2-Dicarboxyethyl)-AMP => AMP. N6-(1,2-Dicarboxyethyl)-AMP <=> Fumarate + AMP (R01083, EC 4.3.2.2). Catalysed by adenylosuccinate lyase: RIN60_06850, purB.
3. AMP <=> ADP. ATP + AMP <=> 2 ADP (R00127, EC 2.7.4.3). Catalysed by adenylate kinase: adk (RIN60_17225).
4. ADP <=> ATP. ATP + NDP <=> ADP + Nucleoside triphosphate (R00331, EC 2.7.4.6). Catalysed by nucleoside-diphosphate kinase: ndk.

[Reaction sequence 4]
1. ADP => dADP. dADP + Thioredoxin disulfide + H2O <=> Thioredoxin + ADP (R02017, EC 1.17.4.1). Catalysed by ribonucleoside-diphosphate reductase alpha chain: nrdA (RIN60_07445); ribonucleoside-diphosphate reductase beta chain: nrdB (RIN60_07440).
2. dADP <=> dATP. ATP + dADP <=> ADP + dATP (R01137, EC 2.7.4.6). Catalysed by nucleoside-diphosphate kinase: ndk.
3. New starting compound: GDP => dGDP. dGDP + Thioredoxin disulfide + H2O <=> GDP + Thioredoxin (R02019, EC 1.17.4.1). Catalysed by ribonucleoside-diphosphate reductase alpha chain: nrdA; ribonucleoside-diphosphate reductase beta chain: nrdB.
4. dGDP <=> dGTP. ATP + dGDP <=> ADP + dGTP (R01857, EC 2.7.4.6). Catalysed by nucleoside-diphosphate kinase: ndk.
5. New starting compound: CDP => dCDP. dCDP + Thioredoxin disulfide + H2O <=> Thioredoxin + CDP (R02024, EC 1.17.4.1). Catalysed by ribonucleoside-diphosphate reductase alpha chain: nrdA; ribonucleoside-diphosphate reductase beta chain: nrdB.
6. dCDP => dCTP. ATP + dCDP <=> ADP + dCTP (R02326, EC 2.7.4.6). Catalysed by nucleoside-diphosphate kinase: ndk.
7. New starting compound: UDP => dUDP. dUDP + Thioredoxin disulfide + H2O <=> Thioredoxin + UDP (R02018, EC 1.17.4.1). Catalysed by ribonucleoside-diphosphate reductase alpha chain: nrdA; ribonucleoside-diphosphate reductase beta chain: nrdB.
8. dUDP => dUTP. ATP + dUDP <=> ADP + dUTP (R02331, EC 2.7.4.6). Catalysed by nucleoside-diphosphate kinase: ndk.

[Reaction sequence 5 (genes listed for only part of it)]
1. AMP => IMP. Reaction R00181. No gene is listed for this step.
2. IMP => Inosine. IMP + H2O <=> Inosine + Orthophosphate (R01126, EC 3.1.3.5, 3.1.3.-). Catalysed by 5'-nucleotidase: RIN60_16505; 5'/3'-nucleotidase: surE (RIN60_04830), surE (RIN60_14615); 5'-nucleotidase / UDP-sugar diphosphatase: ushA (RIN60_17200); GMP/IMP 5'-nucleotidase: yrfG (RIN60_01790).
3. From the substrate of step 1: AMP => Adenosine. AMP + H2O <=> Adenosine + Orthophosphate (R00183, EC 3.1.3.5). Catalysed by 5'-nucleotidase: RIN60_16505; 5'/3'-nucleotidase: surE; 5'-nucleotidase / UDP-sugar diphosphatase: ushA.
4. Adenosine => Inosine. Adenosine + H2O <=> Inosine + Ammonia (R01560, EC 3.5.4.4). Catalysed by adenosine deaminase: add (RIN60_12210); purine-nucleoside/S-methyl-5'-thioadenosine phosphorylase / adenosine deaminase: yfiH (RIN60_05615), pgeF (RIN60_14400).
5. Inosine <=> Hypoxanthine. Inosine + Orthophosphate <=> Hypoxanthine + alpha-D-Ribose 1-phosphate (R01863, EC 2.4.2.1). Catalysed by purine-nucleoside phosphorylase: xapA (RIN60_17060); purine-nucleoside phosphorylase: deoD (RIN60_19550); purine-nucleoside/S-methyl-5'-thioadenosine phosphorylase / adenosine deaminase: yfiH, pgeF; purine/pyrimidine-nucleoside phosphorylase: ppnP (RIN60_17775).
6. Hypoxanthine => Xanthine. Reaction R01768 or R01769. No gene is listed for this step.
7. Xanthine => Urate. Reaction R02103 or R02107. No gene is listed for this step.

[Reaction sequence 6 (genes listed for only part of it)]
1. GMP => Guanosine. GMP + H2O <=> Guanosine + Orthophosphate (R01227, EC 3.1.3.5, 3.1.3.-). Catalysed by 5'-nucleotidase: RIN60_16505; 5'/3'-nucleotidase: surE; 5'-nucleotidase / UDP-sugar diphosphatase: ushA; GMP/IMP 5'-nucleotidase: yrfG.
2. Guanosine <=> Guanine. Guanosine + Orthophosphate <=> Guanine + alpha-D-Ribose 1-phosphate (R02147, EC 2.4.2.1). Catalysed by purine-nucleoside phosphorylase: xapA; purine-nucleoside phosphorylase: deoD; purine-nucleoside/S-methyl-5'-thioadenosine phosphorylase / adenosine deaminase: yfiH, pgeF; purine/pyrimidine-nucleoside phosphorylase: ppnP.
3. Guanine => Xanthine. Reaction R01676. No gene is listed for this step.
4. Xanthine => Urate. Reaction R02103 or R02107. No gene is listed for this step.

[Further reactions]
* D-Ribose 5-phosphate => 5-Phospho-alpha-D-ribose 1-diphosphate. ATP + D-Ribose 5-phosphate <=> AMP + 5-Phospho-alpha-D-ribose 1-diphosphate (R01049, EC 2.7.6.1). Catalysed by ribose-phosphate pyrophosphokinase: prs (RIN60_09840).
* 1-(5'-Phosphoribosyl)-5-amino-4-imidazolecarboxamide <=> 5-Amino-4-imidazolecarboxyamide. 1-(5'-Phosphoribosyl)-5-amino-4-imidazolecarboxamide + Diphosphate <=> 5-Amino-4-imidazolecarboxyamide + 5-Phospho-alpha-D-ribose 1-diphosphate (R04378, EC 2.4.2.7). Catalysed by adenine phosphoribosyltransferase: apt (RIN60_17250).
* AMP => Adenine. AMP + H2O <=> Adenine + D-Ribose 5-phosphate (R00182, EC 3.2.2.4). Catalysed by AMP nucleosidase: RIN60_08455; pyrimidine/purine-5'-nucleotide nucleosidase: ppnN (RIN60_04670).
* Hypoxanthine => IMP. IMP + Diphosphate <=> Hypoxanthine + 5-Phospho-alpha-D-ribose 1-diphosphate (R01132, EC 2.4.2.8). Catalysed by hypoxanthine phosphoribosyltransferase: RIN60_10310, hpt (RIN60_18775).
* Adenine <=> Deoxyadenosine. Deoxyadenosine + Orthophosphate <=> Adenine + 2-Deoxy-D-ribose 1-phosphate (R02557, EC 2.4.2.1). Catalysed by purine-nucleoside phosphorylase: xapA; purine-nucleoside phosphorylase: deoD.
* dAMP <=> dADP. ATP + dAMP <=> ADP + dADP (R01547, EC 2.7.4.3). Catalysed by adenylate kinase: adk.
* dAMP <=> Deoxyadenosine. dAMP + H2O <=> Deoxyadenosine + Orthophosphate (R02088, EC 3.1.3.5, 3.1.3.89). Catalysed by 5'-nucleotidase: RIN60_16505; 5'/3'-nucleotidase: surE; 5'-deoxynucleotidase: yfbR (RIN60_07215); 5'-nucleotidase / UDP-sugar diphosphatase: ushA.
* Deoxyadenosine => Deoxyinosine. Deoxyadenosine + H2O <=> Deoxyinosine + Ammonia (R02556, EC 3.5.4.4). Catalysed by adenosine deaminase: add.
* Deoxyinosine <=> Hypoxanthine. Deoxyinosine + Orthophosphate <=> Hypoxanthine + 2-Deoxy-D-ribose 1-phosphate (R02748, EC 2.4.2.1). Catalysed by purine-nucleoside phosphorylase: xapA; purine-nucleoside phosphorylase: deoD.
* AMP <=> Adenine. AMP + Diphosphate <=> Adenine + 5-Phospho-alpha-D-ribose 1-diphosphate (R00190, EC 2.4.2.7). Catalysed by adenine phosphoribosyltransferase: apt.
* Inosine <=> IMP. ATP + Inosine <=> ADP + IMP (R01131, EC 2.7.1.73). Catalysed by inosine kinase: RIN60_17215.
* Adenosine <=> Adenine. Adenosine + Orthophosphate <=> Adenine + alpha-D-Ribose 1-phosphate (R01561, EC 2.4.2.1). Catalysed by purine-nucleoside phosphorylase: xapA; purine-nucleoside phosphorylase: deoD; purine-nucleoside/S-methyl-5'-thioadenosine phosphorylase / adenosine deaminase: yfiH, pgeF; purine/pyrimidine-nucleoside phosphorylase: ppnP.
* Xanthine => Xanthosine 5'-phosphate. Xanthosine 5'-phosphate + Diphosphate <=> Xanthine + 5-Phospho-alpha-D-ribose 1-diphosphate (R02142, EC 2.4.2.22, 2.4.2.8). Catalysed by hypoxanthine phosphoribosyltransferase: RIN60_10310, hpt; xanthine phosphoribosyltransferase: gpt (RIN60_18255).
* Xanthosine 5'-phosphate => Xanthosine. Xanthosine 5'-phosphate + H2O <=> Xanthosine + Orthophosphate (R02719, EC 3.1.3.5). Catalysed by 5'-nucleotidase: RIN60_16505; 5'/3'-nucleotidase: surE; 5'-nucleotidase / UDP-sugar diphosphatase: ushA.
* Xanthosine <=> Xanthine. Xanthosine + Orthophosphate <=> Xanthine + alpha-D-Ribose 1-phosphate (R02297, EC 2.4.2.1). Catalysed by purine-nucleoside phosphorylase: xapA; purine-nucleoside phosphorylase: deoD; purine/pyrimidine-nucleoside phosphorylase: ppnP.
* Carbamoyl phosphate => HCO3- + Ammonia. ATP + Ammonia + HCO3- <=> ADP + Carbamoyl phosphate + H2O (R00150, EC 2.7.2.2). Catalysed by carbamate kinase: RIN60_20740.
* Oxamate => Oxalate + Ammonia. Oxamate + H2O <=> Oxalate + Ammonia (R11617, EC 3.5.1.126). Catalysed by oxamate amidohydrolase: RIN60_21050.
* P1,P4-Bis(5'-adenosyl)tetraphosphate => ADP. P1,P4-Bis(5'-adenosyl)tetraphosphate + H2O <=> 2 ADP (R00125, EC 3.6.1.41). Catalysed by bis(5'-nucleosyl)-tetraphosphatase (symmetrical): apaH (RIN60_19175).
* ATP => AMP. ATP + H2O <=> AMP + Diphosphate (R00087, EC 3.6.1.9). Catalysed by nucleoside triphosphate diphosphatase: mazG (RIN60_04725).
* ATP => 3',5'-Cyclic AMP. ATP <=> 3',5'-Cyclic AMP + Diphosphate (R00089, EC 4.6.1.1). Catalysed by adenylate cyclase, class 1: cyaA (RIN60_21740).
* 3',5'-Cyclic AMP => AMP. 3',5'-Cyclic AMP + H2O <=> AMP (R00191, EC 3.1.4.53). Catalysed by 3',5'-cyclic-AMP phosphodiesterase: cpdA (RIN60_03345).
* ATP => dATP. ATP + Formate <=> dATP + CO2 + H2O (R11634, EC 1.1.98.6). Catalysed by ribonucleoside-triphosphate reductase (formate): nrdD (RIN60_20100).
* GMP => IMP. IMP + Ammonia + NADP+ <=> GMP + NADPH + H+ (R01134, EC 1.7.1.7). Catalysed by GMP reductase: RIN60_18915.
* GMP <=> Guanosine. ATP + Guanosine <=> ADP + GMP (R01228, EC 2.7.1.73). Catalysed by inosine kinase: RIN60_17215.
* Guanine => GMP. GMP + Diphosphate <=> Guanine + 5-Phospho-alpha-D-ribose 1-diphosphate (R01229, EC 2.4.2.22, 2.4.2.8). Catalysed by hypoxanthine phosphoribosyltransferase: RIN60_10310, hpt; xanthine phosphoribosyltransferase: gpt.
* dGTP => dGMP. dGTP + H2O <=> dGMP + Diphosphate (R01855, EC 3.6.1.-). Catalysed by XTP/dITP diphosphohydrolase: RIN60_03735.
* dGMP <=> Deoxyguanosine. dGMP + H2O <=> Deoxyguanosine + Orthophosphate (R01968, EC 3.1.3.5, 3.1.3.89). Catalysed by 5'-nucleotidase: RIN60_16505; 5'/3'-nucleotidase: surE; 5'-deoxynucleotidase: yfbR; 5'-nucleotidase / UDP-sugar diphosphatase: ushA.
* dGMP <=> dGDP. ATP + dGMP <=> ADP + dGDP (R02090, EC 2.7.4.8). Catalysed by guanylate kinase: gmk.
* N6-Succino-2-amino-2'-deoxyadenylate => dZMP. N6-Succino-2-amino-2'-deoxyadenylate <=> dZMP + Fumarate (R12851, EC 4.3.2.2). Catalysed by adenylosuccinate lyase: RIN60_06850, purB.
* dZMP => dZDP. dZMP + ATP <=> dZDP + ADP (R12852, EC 2.7.4.8). Catalysed by guanylate kinase: gmk.
* dZDP => dZTP. dZDP + ATP <=> dZTP + ADP (R12853, EC 2.7.4.6). Catalysed by nucleoside-diphosphate kinase: ndk.
* Deoxyguanosine <=> Guanine. Deoxyguanosine + Orthophosphate <=> Guanine + 2-Deoxy-D-ribose 1-phosphate (R01969, EC 2.4.2.1). Catalysed by purine-nucleoside phosphorylase: xapA; purine-nucleoside phosphorylase: deoD.
* dGTP => Deoxyguanosine. dGTP + H2O <=> Deoxyguanosine + Triphosphate (R01856, EC 3.1.5.1). Catalysed by dGTPase: dgt (RIN60_18615).
* GTP => GMP. GTP + H2O <=> GMP + Diphosphate (R00426, EC 3.6.1.9). Catalysed by nucleoside triphosphate diphosphatase: mazG.
* GTP => Guanosine 3'-diphosphate 5'-triphosphate. ATP + GTP <=> AMP + Guanosine 3'-diphosphate 5'-triphosphate (R00429, EC 2.7.6.5). Catalysed by GTP pyrophosphokinase: relA (RIN60_04720); GTP diphosphokinase / guanosine-3',5'-bis(diphosphate) 3'-diphosphatase: spoT (RIN60_00720).
* Guanosine 3'-diphosphate 5'-triphosphate <=> Guanosine 3',5'-bis(diphosphate). Guanosine 3'-diphosphate 5'-triphosphate + H2O <=> Guanosine 3',5'-bis(diphosphate) + Orthophosphate (R03409, EC 3.6.1.11, 3.6.1.40). Catalysed by exopolyphosphatase / guanosine-5'-triphosphate,3'-diphosphate pyrophosphatase: ppx (RIN60_06455), gppA (RIN60_21885).
* Guanosine 3',5'-bis(diphosphate) <=> GDP. Guanosine 3',5'-bis(diphosphate) + H2O <=> GDP + Diphosphate (R00336, EC 3.1.7.2). Catalysed by GTP diphosphokinase / guanosine-3',5'-bis(diphosphate) 3'-diphosphatase: spoT.
* GTP => 3',5'-Cyclic GMP. GTP <=> 3',5'-Cyclic GMP + Diphosphate (R00434, EC 4.6.1.1). Catalysed by adenylate cyclase, class 1: cyaA.
* GTP => dGTP. GTP + Formate <=> dGTP + CO2 + H2O (R11633, EC 1.1.98.6). Catalysed by ribonucleoside-triphosphate reductase (formate): nrdD.
* ITP => IDP. ITP + H2O <=> IDP + Orthophosphate (R00719, EC 3.6.1.73). Catalysed by inosine/xanthosine triphosphatase: yjjX (RIN60_19450).
* IDP <=> ITP. ATP + IDP <=> ADP + ITP (R00722, EC 2.7.4.6). Catalysed by nucleoside-diphosphate kinase: ndk.
* ITP => IMP. ITP + H2O <=> IMP + Diphosphate (R00720, EC 3.6.1.66). Catalysed by XTP/dITP diphosphohydrolase: RIN60_03735; nucleoside triphosphate diphosphatase: mazG.
* ADP-ribose => D-Ribose 5-phosphate. ADP-ribose + H2O <=> AMP + D-Ribose 5-phosphate (R01054, EC 3.6.1.13, 3.6.1.-). Catalysed by ADP-ribose diphosphatase: nudF (RIN60_03335); ADP compounds hydrolase: nudE (RIN60_01800).
* alpha-D-Ribose 1-phosphate <=> D-Ribose 5-phosphate (R01057, EC 5.4.2.2, 5.4.2.7). Catalysed by phosphoglucomutase: pgm (RIN60_16435); phosphopentomutase: deoB (RIN60_19555).
* XTP => Xanthosine 5'-phosphate. XTP + H2O <=> Xanthosine 5'-phosphate + Diphosphate (R02720, EC 3.6.1.66). Catalysed by XTP/dITP diphosphohydrolase: RIN60_03735.
* dIDP <=> dITP. ATP + dIDP <=> ADP + dITP (R03530, EC 2.7.4.6). Catalysed by nucleoside-diphosphate kinase: ndk.
* dITP => 2'-Deoxyinosine 5'-phosphate. dITP + H2O <=> 2'-Deoxyinosine 5'-phosphate + Diphosphate (R03531, EC 3.6.1.66). Catalysed by XTP/dITP diphosphohydrolase: RIN60_03735.
* 2',3'-Cyclic AMP => 3'-AMP. 2',3'-Cyclic AMP + H2O <=> 3'-AMP (R03537, EC 3.1.4.16). Catalysed by 2',3'-cyclic-nucleotide 2'-phosphodiesterase / 3'-nucleotidase: RIN60_01480, cpdB (RIN60_20295).
* 3'-AMP => Adenosine. 3'-AMP + H2O <=> Adenosine + Orthophosphate (R01562, EC 3.1.3.6). Catalysed by 2',3'-cyclic-nucleotide 2'-phosphodiesterase / 3'-nucleotidase: RIN60_01480, cpdB; 5'/3'-nucleotidase: surE.
* 2',3'-Cyclic GMP => Guanosine 3'-phosphate. 2',3'-Cyclic GMP + H2O <=> Guanosine 3'-phosphate (R05135, EC 3.1.4.16). Catalysed by 2',3'-cyclic-nucleotide 2'-phosphodiesterase / 3'-nucleotidase: RIN60_01480, cpdB.
* Guanosine 3'-phosphate => Guanosine. Guanosine 3'-phosphate + H2O <=> Guanosine + Orthophosphate (R02148, EC 3.1.3.6). Catalysed by 2',3'-cyclic-nucleotide 2'-phosphodiesterase / 3'-nucleotidase: RIN60_01480, cpdB; 5'/3'-nucleotidase: surE.
* Sulfate => Adenylyl sulfate. ATP + Sulfate <=> Diphosphate + Adenylyl sulfate (R00529, EC 2.7.7.4). Catalysed by sulfate adenylyltransferase subunit 1: cysN (RIN60_04795); sulfate adenylyltransferase subunit 2: cysD (RIN60_04790).
* Adenylyl sulfate => 3'-Phosphoadenylyl sulfate. ATP + Adenylyl sulfate <=> ADP + 3'-Phosphoadenylyl sulfate (R00509, EC 2.7.1.25). Catalysed by adenylylsulfate kinase: cysC (RIN60_04800).

Name of this pathway: Purine metabolism - Kluyvera cryocrescens
KEGG pathway kcy00230
Class: Metabolism > Nucleotide metabolism

[Modules complete in this genome]
* De novo purine biosynthesis, PRPP + glutamine => IMP (M00048)
* Adenine ribonucleotide biosynthesis, IMP => ADP,ATP (M00049)
* Guanine ribonucleotide biosynthesis, IMP => GDP,GTP (M00050)
* Deoxyribonucleotide biosynthesis, ADP/GDP/CDP/UDP => dATP/dGTP/dCTP/dUTP (M00053)
* PRPP biosynthesis, ribose-5P => PRPP (M00005)
